MapMan bin: Protein biosynthesis > ribosome biogenesis > rRNA biosynthesis > post-transcriptional rRNA modification > methylation > rRNA adenosine dimethylase (DIM1A)
Species: Anthoceros agrestis
Database: MapMan bin assignment (PLAZA 5.0)
Identifier: 17.1.1.2.1.1
Parent bin: Protein biosynthesis > ribosome biogenesis > rRNA biosynthesis > post-transcriptional rRNA modification > methylation

Genes assigned to this bin (1):
- AagrBONN_evm.TU.Sc2ySwM_344.4657
